A KEGG organism pathway
Organism: Enterobacter cancerogenus (Prokaryotes > Bacteria > Enterobacteria > Enterobacter)
The steps and any description are KEGG's general ones. This genome's genes are matched to them by orthology.

Reaction sequence 1
Step 1: D-Fructose 6-phosphate => D-Glucosamine 6-phosphate. L-Glutamine + D-Fructose 6-phosphate <=> L-Glutamate + D-Glucosamine 6-phosphate (R00768, EC 2.6.1.16). Catalysed by glutamine---fructose-6-phosphate transaminase (isomerizing): glmS (CWI88_22780).
Step 2: D-Glucosamine 6-phosphate <=> alpha-D-Glucosamine 1-phosphate. alpha-D-Glucosamine 1-phosphate <=> D-Glucosamine 6-phosphate (R02060, EC 5.4.2.10). Catalysed by phosphoglucosamine mutase: CWI88_02580.
Step 3: alpha-D-Glucosamine 1-phosphate => N-Acetyl-alpha-D-glucosamine 1-phosphate. Acetyl-CoA + alpha-D-Glucosamine 1-phosphate <=> CoA + N-Acetyl-alpha-D-glucosamine 1-phosphate (R05332, EC 2.3.1.157). Catalysed by bifunctional UDP-N-acetylglucosamine pyrophosphorylase / glucosamine-1-phosphate N-acetyltransferase: glmU (CWI88_22770).
Step 4: N-Acetyl-alpha-D-glucosamine 1-phosphate => UDP-N-acetyl-alpha-D-glucosamine. UTP + N-Acetyl-alpha-D-glucosamine 1-phosphate <=> Diphosphate + UDP-N-acetyl-alpha-D-glucosamine (R00416, EC 2.7.7.23). Catalysed by bifunctional UDP-N-acetylglucosamine pyrophosphorylase / glucosamine-1-phosphate N-acetyltransferase: glmU.
Step 5: UDP-N-acetyl-alpha-D-glucosamine => UDP-N-acetyl-3-(1-carboxyvinyl)-D-glucosamine. Phosphoenolpyruvate + UDP-N-acetyl-alpha-D-glucosamine <=> UDP-N-acetyl-3-(1-carboxyvinyl)-D-glucosamine + Orthophosphate (R00660, EC 2.5.1.7). Catalysed by UDP-N-acetylglucosamine 1-carboxyvinyltransferase: murA (CWI88_02490).
Step 6: UDP-N-acetyl-3-(1-carboxyvinyl)-D-glucosamine => UDP-N-acetylmuramate. UDP-N-acetylmuramate + NAD+ <=> UDP-N-acetyl-3-(1-carboxyvinyl)-D-glucosamine + NADH + H+ (R03191, EC 1.3.1.98). Catalysed by UDP-N-acetylmuramate dehydrogenase: murB (CWI88_21595). Alternatively: UDP-N-acetylmuramate + NADP+ <=> UDP-N-acetyl-3-(1-carboxyvinyl)-D-glucosamine + NADPH + H+ (R03192, EC 1.3.1.98). Catalysed by UDP-N-acetylmuramate dehydrogenase: murB.

Reaction sequence 2
Step 1: alpha-D-Glucose => alpha-D-Glucose 6-phosphate. ATP + alpha-D-Glucose <=> ADP + alpha-D-Glucose 6-phosphate (R01786, EC 2.7.1.2). Catalysed by glucokinase: CWI88_06430.
Step 2: alpha-D-Glucose 6-phosphate <=> D-Glucose 1-phosphate. D-Glucose 1-phosphate <=> alpha-D-Glucose 6-phosphate (R00959, EC 5.4.2.2). Catalysed by phosphoglucomutase: CWI88_15955.
Step 3: D-Glucose 1-phosphate <=> UDP-glucose. UTP + D-Glucose 1-phosphate <=> Diphosphate + UDP-glucose (R00289, EC 2.7.7.9). Catalysed by UTP--glucose-1-phosphate uridylyltransferase: CWI88_07840, galU (CWI88_09745).

Reaction sequence 3
Step 1: D-Fructose 6-phosphate <=> D-Mannose 6-phosphate. D-Mannose 6-phosphate <=> D-Fructose 6-phosphate (R00772, EC 5.3.1.8). Catalysed by mannose-6-phosphate isomerase: CWI88_12655.
Step 2: D-Mannose 6-phosphate <=> D-Mannose 1-phosphate (R01818, EC 5.4.2.8). Catalysed by phosphomannomutase: CWI88_07810, CWI88_21755.
Step 3: D-Mannose 1-phosphate <=> GDP-mannose. GTP + D-Mannose 1-phosphate <=> Diphosphate + GDP-mannose (R00885, EC 2.7.7.13). Catalysed by mannose-1-phosphate guanylyltransferase: CWI88_07805.

Reaction sequence 4
Step 1: alpha-D-Galactose => alpha-D-Galactose 1-phosphate. ATP + alpha-D-Galactose <=> ADP + alpha-D-Galactose 1-phosphate (R01092, EC 2.7.1.6). Catalysed by galactokinase: CWI88_15670.
Step 2: alpha-D-Galactose 1-phosphate <=> UDP-alpha-D-galactose. UDP-glucose + alpha-D-Galactose 1-phosphate <=> D-Glucose 1-phosphate + UDP-alpha-D-galactose (R00955, EC 2.7.7.12). Catalysed by UDPglucose--hexose-1-phosphate uridylyltransferase: CWI88_15665.

Reaction sequence 5
Step 1: UDP-glucose => UDP-glucuronate. UDP-glucose + H2O + 2 NAD+ <=> UDP-glucuronate + 2 NADH + 2 H+ (R00286, EC 1.1.1.22). Catalysed by UDPglucose 6-dehydrogenase: CWI88_07950.
Step 2: UDP-glucuronate <=> UDP-D-galacturonate (R01385, EC 5.1.3.6). Catalysed by UDP-glucuronate 4-epimerase: CWI88_07955.

Further reactions
  1,6-Anhydro-N-acetyl-beta-muramate => N-Acetylmuramic acid 6-phosphate. ATP + 1,6-Anhydro-N-acetyl-beta-muramate + H2O <=> ADP + N-Acetylmuramic acid 6-phosphate (R12755, EC 2.7.1.170). Catalysed by anhydro-N-acetylmuramic acid kinase: CWI88_12770.
  N-Acetyl-D-glucosamine => N-Acetyl-D-glucosamine 6-phosphate. ATP + N-Acetyl-D-glucosamine <=> ADP + N-Acetyl-D-glucosamine 6-phosphate (R01201, EC 2.7.1.59). Catalysed by N-acetylglucosamine kinase: CWI88_13750.
  UDP-glucose <=> UDP-alpha-D-galactose (R00291, EC 5.1.3.2). Catalysed by UDP-glucose 4-epimerase: galE (CWI88_15660).
  D-Glucosamine 6-phosphate => D-Fructose 6-phosphate. D-Glucosamine 6-phosphate + H2O <=> D-Fructose 6-phosphate + Ammonia (R00765, EC 3.5.99.6). Catalysed by glucosamine-6-phosphate deaminase: CWI88_16010.
  UDP-N-acetyl-alpha-D-glucosamine <=> UDP-N-acetyl-D-mannosamine (R00420, EC 5.1.3.14). Catalysed by UDP-N-acetylglucosamine 2-epimerase (non-hydrolysing): CWI88_21960.
  Chitin => N-Acetyl-D-glucosamine. Chitin + H2O <=> N-Acetyl-D-glucosamine + Chitin (R01206, EC 3.2.1.14). Catalysed by chitinase: CWI88_13505, CWI88_14915.
  N-Acetyl-D-mannosamine => N-Acetyl-D-mannosamine 6-phosphate. ATP + N-Acetyl-D-mannosamine <=> ADP + N-Acetyl-D-mannosamine 6-phosphate (R02705, EC 2.7.1.60). Catalysed by N-acylmannosamine kinase: CWI88_02315.
  N-Acetyl-D-mannosamine 6-phosphate <=> N-Acetyl-D-glucosamine 6-phosphate. N-Acetyl-D-glucosamine 6-phosphate <=> N-Acetyl-D-mannosamine 6-phosphate (R02087, EC 5.1.3.9). Catalysed by N-acylglucosamine-6-phosphate 2-epimerase: CWI88_02310.
  N-Acetyl-D-glucosamine 6-phosphate => D-Glucosamine 6-phosphate. N-Acetyl-D-glucosamine 6-phosphate + H2O <=> D-Glucosamine 6-phosphate + Acetate (R02059, EC 3.5.1.25). Catalysed by N-acetylglucosamine-6-phosphate deacetylase: CWI88_16015.
  N-Acetyl-D-glucosamine => N-Acetyl-D-glucosamine 6-phosphate. Protein N(pi)-phospho-L-histidine + N-Acetyl-D-glucosamine <=> Protein histidine + N-Acetyl-D-glucosamine 6-phosphate (R05199, EC 2.7.1.193). Catalysed by sugar PTS system EIIA component: CWI88_06285; N-acetylglucosamine PTS system EIICBA or EIICB component: CWI88_16005.
  Chitin => Chitobiose. Chitin + H2O <=> Chitobiose + Chitin (R02334, EC 3.2.1.14). Catalysed by chitinase: CWI88_13505, CWI88_14915.
  Chitobiose => N-Acetyl-D-glucosamine. Chitobiose + H2O <=> 2 N-Acetyl-D-glucosamine (R00022, EC 3.2.1.52). Catalysed by beta-N-acetylhexosaminidase: CWI88_13815; hexosaminidase: CWI88_19685.
  N-Acetylmuramic acid 6-phosphate <=> N-Acetyl-D-glucosamine 6-phosphate. (R)-Lactate + N-Acetyl-D-glucosamine 6-phosphate <=> N-Acetylmuramic acid 6-phosphate + H2O (R08555, EC 4.2.1.126). Catalysed by N-acetylmuramic acid 6-phosphate etherase: murQ (CWI88_05740), CWI88_08255.
  N-Acetylmuramate => N-Acetylmuramic acid 6-phosphate. N-Acetylmuramate + Protein N(pi)-phospho-L-histidine <=> N-Acetylmuramic acid 6-phosphate + Protein histidine (R08559, EC 2.7.1.192). Catalysed by sugar PTS system EIIA component: CWI88_06285.
  alpha-D-Glucose 6-phosphate <=> beta-D-Fructose 6-phosphate (R02740, EC 5.3.1.9). Catalysed by glucose-6-phosphate isomerase: CWI88_01360; glucose-6-phosphate isomerase, archaeal: CWI88_05385, CWI88_18800, CWI88_18805.
  alpha-D-Glucose 6-phosphate <=> D-Fructose 6-phosphate (R13199, EC 5.3.1.9). Catalysed by glucose-6-phosphate isomerase: CWI88_01360; glucose-6-phosphate isomerase, archaeal: CWI88_05385, CWI88_18800, CWI88_18805.
  D-Glucose 1-phosphate <=> ADP-glucose. ATP + D-Glucose 1-phosphate <=> Diphosphate + ADP-glucose (R00948, EC 2.7.7.27). Catalysed by glucose-1-phosphate adenylyltransferase: glgC (CWI88_21120).
  D-Glucose 1-phosphate => dTDP-glucose. dTTP + D-Glucose 1-phosphate <=> Diphosphate + dTDP-glucose (R02328, EC 2.7.7.24). Catalysed by glucose-1-phosphate thymidylyltransferase: CWI88_07945.
  1,4-beta-D-Xylan => D-Xylose. D-Xylose + 1,4-beta-D-Xylan <=> 1,4-beta-D-Xylan + H2O (R01433, EC 3.2.1.37). Catalysed by xylan 1,4-beta-xylosidase: CWI88_19610.
  D-Mannose => D-Mannose 6-phosphate. Protein N(pi)-phospho-L-histidine + D-Mannose <=> Protein histidine + D-Mannose 6-phosphate (R02630, EC 2.7.1.191). Catalysed by mannose PTS system EIIA component: CWI88_18780; mannose PTS system EIIAB component: CWI88_09315; mannose PTS system EIIC component: CWI88_09310, CWI88_18790; mannose PTS system EIID component: CWI88_09305.
  D-Fructose => D-Fructose 6-phosphate. ATP + D-Fructose <=> ADP + D-Fructose 6-phosphate (R00760, EC 2.7.1.4). Catalysed by fructokinase: CWI88_17555.
  D-Glucose => alpha-D-Glucose 6-phosphate. Protein N(pi)-phospho-L-histidine + D-Glucose <=> Protein histidine + alpha-D-Glucose 6-phosphate (R02738, EC 2.7.1.199). Catalysed by sugar PTS system EIIA component: CWI88_06285; glucose PTS system EIICB or EIICBA component: CWI88_13845; maltose/glucose PTS system EIICB component: CWI88_02745, CWI88_05910, CWI88_12670; glucose PTS system EIICBA or EIICB component: CWI88_05380, CWI88_16880.
  N-Acetyl-D-galactosamine => N-Acetyl-D-galactosamine 6-phosphate. N-Acetyl-D-galactosamine + Protein N(pi)-phospho-L-histidine <=> N-Acetyl-D-galactosamine 6-phosphate + Protein histidine (R08366, EC 2.7.1.-). Catalysed by N-acetylgalactosamine PTS system EIIA component: CWI88_02765; N-acetylgalactosamine PTS system EIIB component: CWI88_02780; N-acetylgalactosamine PTS system EIIC component: CWI88_02775; N-acetylgalactosamine PTS system EIID component: CWI88_02770.
  N-Acetyl-D-galactosamine 6-phosphate => D-Galactosamine 6-phosphate. N-Acetyl-D-galactosamine 6-phosphate + H2O <=> D-Galactosamine 6-phosphate + Acetate (R05168, EC 3.5.1.-). Catalysed by N-acetylgalactosamine-6-phosphate deacetylase: nagA (CWI88_02760).
  D-Galactosamine => D-Galactosamine 6-phosphate. D-Galactosamine + Protein N(pi)-phospho-L-histidine <=> D-Galactosamine 6-phosphate + Protein histidine (R08367, EC 2.7.1.-). Catalysed by N-acetylgalactosamine PTS system EIIA component: CWI88_02765.

Compounds on the reference map, across all species
UDP-glucose; D-Glucose; UDP-N-acetyl-alpha-D-glucosamine; UDP-alpha-D-galactose; D-Fructose 6-phosphate; D-Fructose; GDP-mannose; D-Glucose 1-phosphate; CMP-N-acetylneuraminate; N-Acetyl-D-glucosamine; D-Mannose; UDP-glucuronate; D-Xylose; UDP-D-xylose; D-Glucuronate; UDP-N-acetyl-D-galactosamine; D-Arabinose; L-Arabinose; alpha-D-Glucose; N-Acetylneuraminate; D-Mannose 6-phosphate; GDP-L-fucose; D-Glucosamine; D-Galacturonate; D-Glucosamine 6-phosphate; N-Acetyl-D-glucosamine 6-phosphate; GDP-glucose; alpha-D-Galactose 1-phosphate; Chitin; ADP-glucose; CDP-glucose; UDP-D-galacturonate; D-Mannose 1-phosphate; N-Acetyl-D-mannosamine; alpha-D-Glucose 6-phosphate; Pectin; Chitosan; UDP-L-arabinose; GDP-D-mannuronate; alpha-D-Galactose; Ferricytochrome b5; Ferrocytochrome b5; L-Fucose; UDP-N-acetylmuramate; N-Acetyl-D-galactosamine; UDP-N-acetyl-D-mannosamine; CDP-4-dehydro-6-deoxy-D-glucose; GDP-4-dehydro-6-deoxy-D-mannose; UDP-apiose; Chitobiose; CDP-abequose; UDP-L-rhamnose; GDP-L-galactose; 1,4-beta-D-Xylan; Arabinan; N-Acetylmuramate; GDP-6-deoxy-D-talose; L-Fucose 1-phosphate; GDP-6-deoxy-D-mannose; N-Glycoloyl-neuraminate; CDP-3,6-dideoxy-D-glucose; CDP-3,6-dideoxy-D-mannose; CMP-N-glycoloylneuraminate; UDP-alpha-D-galactofuranose; beta-L-Arabinose 1-phosphate; 1-Phospho-alpha-D-galacturonate; UDP-4-dehydro-6-deoxy-D-glucose; N-Acetyl-D-mannosamine 6-phosphate; CDP-4-dehydro-3,6-dideoxy-D-glucose; N-Acetyl-alpha-D-glucosamine 1-phosphate; UDP-N-acetyl-2-amino-2-deoxy-D-glucuronate; UDP-2-acetamido-4-dehydro-2,6-dideoxyglucose; UDP-2-acetamido-4-amino-2,4,6-trideoxy-alpha-D-glucose; UDP-N-acetyl-3-(1-carboxyvinyl)-D-glucosamine; D-Glucuronate 1-phosphate; D-Glucosaminide; alpha-D-Glucosamine 1-phosphate; UDP-N-acetyl-D-mannosaminouronate; N-Acetylneuraminate 9-phosphate; D-Galactosamine 6-phosphate; UDP-6-sulfoquinovose; UDP-N-acetyl-D-galactosaminuronic acid; GDP-L-gulose; UDP-L-Ara4N; UDP-L-Ara4FN; UDP-L-Ara4O; Undecaprenyl phosphate alpha-L-Ara4FN; Undecaprenyl phosphate alpha-L-Ara4N; alpha-D-Arabinopyranose 1-phosphate; N-Acetylmuramic acid 6-phosphate; GDP-D-arabinopyranose; CDP-4-dehydro-3,6-dideoxy-D-glucose epimer; CDP-ascarylose; UDP-4-keto-rhamnose; N-Acetyl-alpha-D-galactosamine 1-phosphate; UDP-L-arabinofuranose; UDP-2,3-diacetamido-2,3-dideoxy-alpha-D-glucuronate; UDP-2,3-diacetamido-2,3-dideoxy-alpha-D-mannuronate; 1,6-Anhydro-N-acetyl-beta-muramate; UDP-2-acetamido-2,6-dideoxy-beta-L-arabino-hexos-4-ulose; UDP-4-amino-4,6-dideoxy-N-acetyl-beta-L-altrosamine; UDP-2,4-bis(acetamido)-2,4,6-trideoxy-beta-L-altropyranose; 2,4-Bis(acetamido)-2,4,6-trideoxy-beta-L-altropyranose; Pseudaminic acid; CMP-pseudaminic acid; UDP-N,N'-diacetylbacillosamine; UDP-2-acetamido-3-amino-2,3-dideoxy-alpha-D-glucuronate; UDP-2-acetamido-2-deoxy-alpha-D-ribo-hex-3-uluronate; N,N'-Diacetyllegionaminate; CMP-N,N'-diacetyllegionaminate; 2,4-Diacetamido-2,4,6-trideoxy-D-mannopyranose; GDP-4-amino-4,6-dideoxy-alpha-D-mannose; GDP-4-acetamido-4,6-dideoxy-alpha-D-mannose; 3-Deoxy-D-glycero-D-galacto-non-2-ulopyranosonate; N-Acetylmuramic acid alpha-1-phosphate; 3-Deoxy-D-glycero-D-galacto-non-2-ulopyranosonate 9-phosphate; CMP-3-deoxy-D-glycero-D-galacto-non-2-ulopyranosonate; alpha-D-Galactosamine 1-phosphate

The pathway described above: Amino sugar and nucleotide sugar metabolism - Enterobacter cancerogenus
KEGG pathway ecan00520
Class: Metabolism > Carbohydrate metabolism

Modules complete in this genome
  UDP-Glc biosynthesis, Glc => UDP-Glc (M00549)
  UDP-Gal biosynthesis, Gal => UDP-Gal (M00554)
  UDP-GlcNAc biosynthesis, prokaryotes, Fru-6P => UDP-GlcNAc (M00909)
  UDP-MurNAc biosynthesis, Fru-6P => UDP-MurNAc (M00995)
  UDP-GlcA/GalA biosynthesis, UDP-Glc => UDP-GlcA => UDP-GalA (M00999)
  GDP-Man biosynthesis, Fru-6P => GDP-Man (M01000)

Related pathways
  Glycolysis / Gluconeogenesis; Pentose and glucuronate interconversions; Fructose and mannose metabolism; Galactose metabolism; Ascorbate and aldarate metabolism; Starch and sucrose metabolism; Polyketide sugar unit biosynthesis; Acarbose and validamycin biosynthesis; Lipopolysaccharide biosynthesis; Peptidoglycan biosynthesis
